Organism: Kribbella solani. Proteins placed by automatic annotation (unreviewed entries).

Sub-pathway: alpha-ribazole from 5,6-dimethylbenzimidazole
Step 1 of 2: nicotinate-nucleotide--dimethylbenzimidazole phosphoribosyltransferase (EC 2.4.2.21). Genes: cobT (HDA44_001984, A0A841DJ79)
  5,6-dimethylbenzimidazole + nicotinate beta-D-ribonucleotide = alpha-ribazole 5'-phosphate + nicotinate + H(+) [RHEA:11196]

Pathway: alpha-ribazole biosynthesis (nucleoside biosynthesis) in Kribbella solani.
